A KEGG organism pathway
Organism: Eurypyga helias (sunbittern) (Eukaryotes > Animals > Birds > other Neoaves)
The steps and any description are KEGG's general ones. This genome's genes are matched to them by orthology.

[Interactions and regulation (reference wiring, genes placed by orthology)]
- TGFB2/TGFB3 activates TGFBR2 group (TGFBR2, 104505392 [TGFBR1], 104517385 [TGFBR1], 104514603 [TGFBR2]).
- TGFBR2 group activates 104512398 [SMAD3].
- SMAD4/104506900 [SMAD4] activates 104512398 [SMAD3].
- PRKAB1 group (PRKAB1, PRKAB2, 104502550 [PRKAA], 104504581 [PRKAA], 104510280 [PRKAG], 104513250 [PRKAG]) activates FOXO1/FOXO3/FOXO4 by phosphorylation.
- MAPK9/104509339 [JNK] activates FOXO1/FOXO3/FOXO4 by phosphorylation.
- STK4 activates FOXO1/FOXO3/FOXO4 by phosphorylation.
- NLK inhibits FOXO1/FOXO3/FOXO4 by phosphorylation.
- IGF1/104507576 [IGF1] activates IGF1R.
- IGF1R activates IRS1/104505637 [IRS2].
- IRS1/104505637 [IRS2] activates PIK3CD group (PIK3CD, PIK3CA, PIK3R1, PIK3R3, PIK3R2).
- PIK3CD group activates Phosphatidylinositol-3,4,5-trisphosphate.
- Phosphatidylinositol-3,4,5-trisphosphate activates PDPK1.
- PDPK1 activates CHUK/IKBKB, 104509446 [AKT] and SGK1/104503895 [SGK2]/104509388 [SGK3] by phosphorylation.
- SGK1/104503895 [SGK2]/104509388 [SGK3] inhibits FOXO1/FOXO3/FOXO4 by phosphorylation.
- 104509446 [AKT] activates CHUK/IKBKB by phosphorylation.
- 104509446 [AKT] inhibits FOXO1/FOXO3/FOXO4 by phosphorylation.
- CHUK/IKBKB inhibits FOXO1/FOXO3/FOXO4 by phosphorylation.
- INS activates INSR.
- INSR activates IRS1/104505637 [IRS2].
- SETD7 inhibits FOXO1/FOXO3/FOXO4 by methylation.
- L-Glutamate activates GRM1.
- GRM1 binds HOMER3/HOMER2.
- HOMER3/HOMER2 indirectly activates PIK3CD group.
- CSNK1E activates FOXO1/FOXO3/FOXO4 by phosphorylation.
- MAPK12 group (MAPK12, MAPK13, 104503884 [P38], 104506264 [P38]) activates FOXO1/FOXO3/FOXO4 by phosphorylation.
- USP7 inhibits FOXO1/FOXO3/FOXO4.
- FOXO1/FOXO3/FOXO4 induces expression of CCNB2/104503403 [CCNB1], CCNG2, 104515602 [CDKN1A], CDKN1B, RBL2, PLK1 group (PLK1, PLK2, PLK3, PLK4), 104511975 [TNFSF6], 104514136 [TNFSF10], BCL6, ATG12, GABARAPL2/104502915 [GABARAP], CAT, SOD2, PCK1, G6PC2, IL7R, 104506720 [KLF2], S1PR1/S1PR4, RAG1/RAG2 and FBXO32/104507232 [FBXO25_32].
- EGF activates EGFR.
- EGFR activates GRB2.
- GRB2 activates SOS1.
- SOS1 activates HRAS/104504813 [KRAS]/104504914 [NRAS].
- HRAS/104504813 [KRAS]/104504914 [NRAS] activates BRAF/104503923 [RAF1].
- BRAF/104503923 [RAF1] activates 104504125 [MAP2K1]/104509254 [MAP2K2] by phosphorylation.
- 104504125 [MAP2K1]/104509254 [MAP2K2] activates MAPK1 by phosphorylation.
- MAPK1 inhibits FOXO1/FOXO3/FOXO4 by phosphorylation.

[Genes]
- TGFB2 (104513881): transforming growth factor beta-2 [K13376]
- TGFB3 (104504203): transforming growth factor beta-3 [K13377]
- 104505392: TGF-beta receptor type-1 [K04674; EC 2.7.11.30]
- 104517385: TGF-beta receptor type-1-like [K04674; EC 2.7.11.30]
- TGFBR2 (104509912): TGF-beta receptor type-2 [K04388; EC 2.7.11.30]
- 104514603: TGF-beta receptor type-2-like [K04388; EC 2.7.11.30]
- 104506900: LOW QUALITY PROTEIN: mothers against decapentaplegic homolog 4-like [K04501]
- SMAD4 (104514591): mothers against decapentaplegic homolog 4 [K04501]
- 104512398: mothers against decapentaplegic homolog 3 [K23605]
- 104502550: 5'-AMP-activated protein kinase catalytic subunit alpha-2 [K07198; EC 2.7.11.31]
- 104504581: 5'-AMP-activated protein kinase catalytic subunit alpha-1-like [K07198; EC 2.7.11.31]
- PRKAB1 (104505647): 5'-AMP-activated protein kinase subunit beta-1 [K07199]
- PRKAB2 (104514371): 5'-AMP-activated protein kinase subunit beta-2 [K07199]
- 104510280: 5'-AMP-activated protein kinase subunit gamma-3-like [K07200]
- 104513250: 5'-AMP-activated protein kinase subunit gamma-2 [K07200]
- NLK (104510786): serine/threonine-protein kinase NLK [K04468; EC 2.7.11.24]
- SKP2 (104503068): S-phase kinase-associated protein 2 [K03875]
- MDM2 (104515219): E3 ubiquitin-protein ligase Mdm2 isoform X1 [K06643; EC 2.3.2.27]
- SETD7 (104506793): histone-lysine N-methyltransferase SETD7 [K11431; EC 2.1.1.364]
- CREBBP (104503093): CREB-binding protein [K04498; EC 2.3.1.48]
- 104512442: LOW QUALITY PROTEIN: NAD-dependent protein deacetylase sirtuin-1-like [K11411; EC 2.3.1.286]
- USP7 (104506941): ubiquitin carboxyl-terminal hydrolase 7 [K11838; EC 3.4.19.12]
- 104509339: mitogen-activated protein kinase 10 [K04440; EC 2.7.11.24]
- MAPK9 (104514674): mitogen-activated protein kinase 9 isoform X1 [K04440; EC 2.7.11.24]
- STK4 (104508406): serine/threonine-protein kinase 4 [K04411]
- 104507576: insulin-like growth factor I [K05459]
- IGF1 (104515844): LOW QUALITY PROTEIN: insulin-like growth factor I [K05459]
- IGF1R (104510387): insulin-like growth factor 1 receptor [K05087; EC 2.7.10.1]
- INS (104516693): insulin [K04526]
- INSR (104512268): insulin receptor [K04527; EC 2.7.10.1]
- IRS1 (104502575): insulin receptor substrate 1 [K16172]
- 104505637: insulin receptor substrate 2-B-like [K07187]
- PIK3CD (104508009): phosphatidylinositol 4,5-bisphosphate 3-kinase catalytic subunit delta isoform [K00922; EC 2.7.1.153]
- PIK3CA (104515698): LOW QUALITY PROTEIN: phosphatidylinositol 4,5-bisphosphate 3-kinase catalytic subunit alpha isoform [K00922; EC 2.7.1.153]
- PIK3R1 (104504642): phosphatidylinositol 3-kinase regulatory subunit alpha isoform X1 [K02649]
- PIK3R3 (104508880): phosphatidylinositol 3-kinase regulatory subunit gamma [K02649]
- PIK3R2 (104512091): phosphatidylinositol 3-kinase regulatory subunit beta [K02649]
- PDPK1 (104514725): 3-phosphoinositide-dependent protein kinase 1 [K06276; EC 2.7.11.1]
- CHUK (104507608): inhibitor of nuclear factor kappa-B kinase subunit alpha [K04467; EC 2.7.11.10]
- IKBKB (104514410): inhibitor of nuclear factor kappa-B kinase subunit beta [K07209; EC 2.7.11.10]
- 104509446: RAC-alpha serine/threonine-protein kinase [K04456; EC 2.7.11.1]
- SGK1 (104504021): serine/threonine-protein kinase Sgk1 isoform X1 [K13302; EC 2.7.11.1]
- 104503895: serine/threonine-protein kinase Sgk2-like [K13303; EC 2.7.11.1]
- 104509388: serine/threonine-protein kinase Sgk3 [K13304; EC 2.7.11.1]
- FOXO1 (104514274): forkhead box protein O1 [K07201]
- FOXO3 (104517299): forkhead box protein O3 [K09408]
- FOXO4 (104506403): forkhead box protein O4 [K12358]
- GRM1 (104503170): metabotropic glutamate receptor 1 [K04603]
- HOMER3 (104509995): homer protein homolog 3 isoform X1 [K15010]
- HOMER2 (104515248): homer protein homolog 2 [K15010]
- CSNK1E (104507537): casein kinase I isoform epsilon [K08960; EC 2.7.11.1]
- IL6 (104517166): LOW QUALITY PROTEIN: interleukin-6 [K05405]
- IL10 (104516148): interleukin-10 [K05443]
- EGF (104516802): pro-epidermal growth factor [K04357]
- EGFR (104510253): epidermal growth factor receptor [K04361; EC 2.7.10.1]
- GRB2 (104506550): growth factor receptor-bound protein 2 isoform X1 [K04364]
- SOS1 (104503030): son of sevenless homolog 1 [K03099]
- HRAS (104507894): GTPase HRas [K02833]
- 104504813: GTPase KRas [K07827]
- 104504914: GTPase NRas [K07828]
- BRAF (104511841): serine/threonine-protein kinase B-raf [K04365; EC 2.7.11.1]
- 104503923: RAF proto-oncogene serine/threonine-protein kinase [K04366; EC 2.7.11.1]
- 104504125: dual specificity mitogen-activated protein kinase kinase 1 [K04368; EC 2.7.12.2]
- 104509254: dual specificity mitogen-activated protein kinase kinase 2 [K04369; EC 2.7.12.2]
- MAPK1 (104516204): mitogen-activated protein kinase 1 [K04371; EC 2.7.11.24]
- MAPK12 (104503098): mitogen-activated protein kinase 12 [K04441; EC 2.7.11.24]
- 104503884: mitogen-activated protein kinase 11-like [K04441; EC 2.7.11.24]
- 104506264: mitogen-activated protein kinase 14-like [K04441; EC 2.7.11.24]
- MAPK13 (104511199): mitogen-activated protein kinase 13 [K04441; EC 2.7.11.24]
- FOXG1 (104512364): forkhead box protein G1 [K09385]
- 104503403: G2/mitotic-specific cyclin-B1-like [K05868]
- CCNB2 (104502971): G2/mitotic-specific cyclin-B2 [K21770]
- CCNG2 (104510306): cyclin-G2 [K10146]
- 104515602: cyclin-dependent kinase inhibitor 1-like [K06625]
- CDKN1B (104515754): cyclin-dependent kinase inhibitor 1B [K06624]
- RBL2 (104507320): retinoblastoma-like protein 2 [K16332]
- PLK1 (104514290): serine/threonine-protein kinase PLK1 [K06631; EC 2.7.11.21]
- PLK2 (104516853): serine/threonine-protein kinase PLK2 [K08861; EC 2.7.11.21]
- PLK3 (104515962): serine/threonine-protein kinase PLK3 [K08862; EC 2.7.11.21]
- PLK4 (104516254): serine/threonine-protein kinase PLK4 [K08863; EC 2.7.11.21]
- 104511975: LOW QUALITY PROTEIN: tumor necrosis factor ligand superfamily member 6-like [K04389]
- 104514136: LOW QUALITY PROTEIN: tumor necrosis factor ligand superfamily member 10-like [K04721]
- BCL6 (104510217): B-cell lymphoma 6 protein [K15618]
- ATG12 (104507131): ubiquitin-like protein ATG12 [K08336]
- 104502915: gamma-aminobutyric acid receptor-associated protein-like 1 [K08341]
- GABARAPL2 (104513793): gamma-aminobutyric acid receptor-associated protein-like 2 [K08341]
- CAT (104503657): catalase [K03781; EC 1.11.1.6]
- SOD2 (104510555): superoxide dismutase [Mn], mitochondrial [K04564; EC 1.15.1.1]
- PCK1 (104509069): phosphoenolpyruvate carboxykinase, cytosolic [GTP] isoform X1 [K01596; EC 4.1.1.32]
- G6PC2 (104512504): glucose-6-phosphatase 2 [K01084; EC 3.1.3.9]
- IL7R (104511163): interleukin-7 receptor subunit alpha [K05072]
- 104506720: Krueppel-like factor 2 [K17845]
- S1PR1 (104514847): sphingosine 1-phosphate receptor 1 [K04288]
- S1PR4 (104508971): sphingosine 1-phosphate receptor 4 [K04293]
- RAG1 (104502501): V(D)J recombination-activating protein 1 [K10628; EC 2.3.2.27]
- RAG2 (104502945): V(D)J recombination-activating protein 2 [K10988]
- 104507232: F-box only protein 25-like [K10305]
- FBXO32 (104507724): F-box only protein 32 [K10305]

Name of this pathway: FoxO signaling pathway - Eurypyga helias (sunbittern)
KEGG pathway ehs04068
Class: Environmental Information Processing > Signal transduction
